Organism: Sporosarcina globispora. Proteins placed by automatic annotation (unreviewed entries).

Sub-pathway: L-homoserine from L-aspartate
Step 1 of 3: aspartate kinase (EC 2.7.2.4). Genes: AF332_01070 (A0A0M0G6W0), AF332_08405 (A0A0M0GBM3), AF332_21070 (A0A0M0GGJ8)
  L-aspartate + ATP = 4-phospho-L-aspartate + ADP [RHEA:23776]
Step 2 of 3: aspartate-semialdehyde dehydrogenase (EC 1.2.1.11). Genes: asd (AF332_21075, A0A0M0GHX0)
  L-aspartate 4-semialdehyde + phosphate + NADP(+) = 4-phospho-L-aspartate + NADPH + H(+) [RHEA:24284]
Step 3 of 3: homoserine dehydrogenase (EC 1.1.1.3). Genes: AF332_06300 (A0A0M0G9P7), AF332_24400 (A0A0M0GJN1)
  L-homoserine + NADP(+) = L-aspartate 4-semialdehyde + NADPH + H(+) [RHEA:15761]

Sub-pathway: L-methionine from L-homocysteine (MetH route)
Step 1 of 1: methionine synthase (EC 2.1.1.13). Genes: AF332_17480 (A0A0M0GF67)
  (6S)-5-methyl-5,6,7,8-tetrahydrofolate + L-homocysteine = (6S)-5,6,7,8-tetrahydrofolate + L-methionine [RHEA:11172]

Sub-pathway: O-acetyl-L-homoserine from L-homoserine
Step 1 of 1: homoserine O-acetyltransferase (EC 2.3.1.31). Genes: metAA (AF332_11115, A0A0M0GBN5)
  L-homoserine + acetyl-CoA = O-acetyl-L-homoserine + CoA [RHEA:13701]

Pathway: L-methionine biosynthesis via de novo pathway (amino-acid biosynthesis) in Sporosarcina globispora.
